# Nicotinate and nicotinamide metabolism - Flavivirga eckloniae
KEGG pathway fek00760
Organism: Flavivirga eckloniae (Prokaryotes > Bacteria > Bacteroidota > Flavivirga)
Derived from the reference map by orthology, which does not show that the pathway is active here.
Class: Metabolism > Metabolism of cofactors and vitamins

NAD biosynthesis, aspartate => quinolinate => NAD (module M00115, complete in this genome):
1) L-Aspartate => Iminoaspartate. L-Aspartate + Oxygen <=> Iminoaspartate + Hydrogen peroxide (R00481, EC 1.4.3.16). Catalysed by L-aspartate oxidase: nadB (C1H87_10505).
2) Iminoaspartate => Quinolinate. Quinolinate + 2 H2O + Orthophosphate <=> Iminoaspartate + Glycerone phosphate (R04292, EC 2.5.1.72). Catalysed by quinolinate synthase: C1H87_10500.
3) Quinolinate => Nicotinate D-ribonucleotide. Nicotinate D-ribonucleotide + Diphosphate + CO2 <=> Quinolinate + 5-Phospho-alpha-D-ribose 1-diphosphate (R03348, EC 2.4.2.19). Catalysed by nicotinate-nucleotide pyrophosphorylase (carboxylating): nadC (C1H87_04630).
4) Nicotinate D-ribonucleotide <=> Deamino-NAD+. ATP + Nicotinate D-ribonucleotide <=> Diphosphate + Deamino-NAD+ (R03005, EC 2.7.7.18). Catalysed by nicotinate-nucleotide adenylyltransferase: C1H87_13515.
5) Deamino-NAD+ => NAD+. ATP + Deamino-NAD+ + Ammonia <=> AMP + Diphosphate + NAD+ (R00189, EC 6.3.1.5). Catalysed by NAD+ synthase: nadE (C1H87_08680).

Further reactions:
* Nicotinate D-ribonucleotide => Nicotinate D-ribonucleoside. Nicotinate D-ribonucleotide + H2O <=> Nicotinate D-ribonucleoside + Orthophosphate (R03346, EC 3.1.3.5). Catalysed by 5'-nucleotidase: C1H87_03525; 5'/3'-nucleotidase: C1H87_07560.
* Nicotinate D-ribonucleoside <=> Nicotinate. Nicotinate D-ribonucleoside + Orthophosphate <=> Nicotinate + alpha-D-Ribose 1-phosphate + H+ (R02295, EC 2.4.2.1). Catalysed by purine-nucleoside phosphorylase: C1H87_16575; purine-nucleoside phosphorylase: deoD (C1H87_02125).
* Nicotinamide D-ribonucleotide <=> NAD+. ATP + Nicotinamide D-ribonucleotide <=> Diphosphate + NAD+ (R00137, EC 2.7.7.18). Catalysed by nicotinate-nucleotide adenylyltransferase: C1H87_13515.
* NAD+ => NADP+. ATP + NAD+ <=> ADP + NADP+ (R00104, EC 2.7.1.23). Catalysed by NAD+ kinase: C1H87_09135.
* NAD+ => Nicotinamide. NAD+ + Histone N6-acetyl-L-lysine + H2O <=> Nicotinamide + Histone-L-lysine + O-Acetyl-ADP-ribose + H+ (R10633, EC 2.3.1.286). Catalysed by NAD-dependent protein deacetylase/lipoamidase: C1H87_19900.
* NAD+ => Nicotinamide. NAD+ + Protein N6-acetyl-L-lysine + H2O <=> Nicotinamide + Protein lysine + O-Acetyl-ADP-ribose + H+ (R10634, EC 2.3.1.286). Catalysed by NAD-dependent protein deacetylase/lipoamidase: C1H87_19900.
* Nicotinamide D-ribonucleotide => Nicotinamide-beta-riboside. Nicotinamide D-ribonucleotide + H2O <=> Nicotinamide-beta-riboside + Orthophosphate (R02323, EC 3.1.3.5). Catalysed by 5'-nucleotidase: C1H87_03525; 5'/3'-nucleotidase: C1H87_07560.
* Nicotinamide-beta-riboside <=> Nicotinamide. Nicotinamide-beta-riboside + Orthophosphate <=> Nicotinamide + alpha-D-Ribose 1-phosphate (R02294, EC 2.4.2.1). Catalysed by purine-nucleoside phosphorylase: C1H87_16575; purine-nucleoside phosphorylase: deoD.

Modules complete in this genome:
* NAD biosynthesis, aspartate => quinolinate => NAD (M00115)
